Path2Models BMID000000141329: Aminoacyl-tRNA biosynthesis
Organism: Nectria haematococca (strain 77-13-4 / ATCC MYA-4622 / FGSC 9596 / MPVI)
24 reactions and 38 genes.
The model assigns no subsystems; reactions are grouped by the KEGG pathway of their KEGG reaction, so a group may be only a fragment of its pathway. Arrows are two-way because the pipeline did not curate directions.

1. 10-Formyltetrahydrofolate:L-methionyl-tRNA N-formyltransferase, EC 2.1.2.9
   (6S)-5,6,7,8-tetrahydrofolate + N-formylmethionyl-tRNA(fMet) <-> 10-formyltetrahydrofolate(2-) + Met-tRNA(Met)  (intracellular)
   Genes: NECHADRAFT_41740
   KEGG R03940

2. L-Methionine:tRNAMet ligase (AMP-forming), EC 6.1.1.10
   H(+) + diphosphate(3-) + AMP + Met-tRNA(Met) <-> ATP + L-methionine zwitterion + tRNA(Met)  (intracellular)
   Genes: NECHADRAFT_67357 or NECHADRAFT_96414
   KEGG R03659

3. L-Cysteine:tRNA(Cys) ligase (AMP-forming), EC 6.1.1.16
   H(+) + ATP + L-cysteine zwitterion + tRNA(Cys) <-> diphosphate(3-) + AMP + L-cysteinyl-tRNA(Cys)  (intracellular)
   Genes: NECHADRAFT_72019
   KEGG R03650

4. L-glutamate:tRNA(Glu) ligase (AMP-forming), EC 6.1.1.17, 6.1.1.24
   ATP + L-glutamate + tRNA(Glu) <-> diphosphate(3-) + AMP + L-glutamyl-tRNA(Glu)  (intracellular)
   Genes: NECHADRAFT_70302 or NECHADRAFT_71472
   KEGG R05578

5. Glu-tRNA(Gln):L-glutamine amido-ligase(ADP-forming), EC 6.3.5.7
   H2O + ATP + L-glutamine zwitterion + L-glutamyl-tRNA(Glu) <-> 2 H(+) + ADP + L-glutamate + Gln-tRNA(Gln) + phosphate  (intracellular)
   Genes: NECHADRAFT_104567 or NECHADRAFT_39102
   KEGG R03905

6. L-Glutamine:tRNA(Gln) ligase (AMP-forming), EC 6.1.1.18
   H(+) + diphosphate(3-) + AMP + Gln-tRNA(Gln) <-> ATP + L-glutamine zwitterion + tRNA(Gln)  (intracellular)
   Genes: NECHADRAFT_44201
   KEGG R03652

7. Asp-tRNA(Asn):L-glutamine amido-ligase (ADP-forming), EC 6.3.5.6
   H2O + ATP + L-glutamine zwitterion + L-aspartyl-tRNA(Asn) <-> 2 H(+) + ADP + L-glutamate + Asn-tRNA(Asn) + phosphate  (intracellular)
   Genes: NECHADRAFT_104567 or NECHADRAFT_39102
   KEGG R04212

8. L-Asparagine:tRNA(Asn) ligase (AMP-forming), EC 6.1.1.22
   H(+) + diphosphate(3-) + AMP + Asn-tRNA(Asn) <-> L-asparagine zwitterion + ATP + tRNA(Asn)  (intracellular)
   Genes: NECHADRAFT_39968 or NECHADRAFT_59392
   KEGG R03648

9. L-Isoleucine:tRNA(Ile) ligase (AMP-forming), EC 6.1.1.5
   H(+) + diphosphate(3-) + AMP + L-isoleucyl-tRNA(Ile) <-> L-isoleucine zwitterion + ATP + tRNA(Ile)  (intracellular)
   Genes: NECHADRAFT_40160 or NECHADRAFT_75329
   KEGG R03656

10. L-Histidine:tRNA(His) ligase (AMP-forming), EC 6.1.1.21
   H(+) + diphosphate(3-) + AMP + L-histidyl-tRNA(His) <-> L-histidine zwitterion + ATP + tRNA(His)  (intracellular)
   Genes: NECHADRAFT_92750
   KEGG R03655

11. L-Phenylalanine:tRNA(Ala) ligase (AMP-forming), EC 6.1.1.20
   H(+) + diphosphate(3-) + AMP + L-phenylalanyl-tRNA(Phe) <-> ATP + tRNA(Phe) + L-phenylalanine  (intracellular)
   Genes: NECHADRAFT_57333 or NECHADRAFT_65274 or NECHADRAFT_71180
   KEGG R03660

12. L-Arginine:tRNA(Arg) ligase (AMP-forming), EC 6.1.1.19
   2 H(+) + diphosphate(3-) + AMP + Arg-tRNA(Arg) <-> ATP + L-argininium(1+) + tRNA(Arg)  (intracellular)
   Genes: NECHADRAFT_68778
   KEGG R03646

13. glycine:tRNA(Gly) ligase (AMP-forming), EC 6.1.1.14
   H(+) + diphosphate(3-) + AMP + glycyl-tRNA(Gly) <-> glycine + ATP + tRNA(Gly)  (intracellular)
   Genes: NECHADRAFT_60266
   KEGG R03654

14. L-Aspartate:tRNA(Asp) ligase (AMP-forming), EC 6.1.1.12, 6.1.1.23
   ATP + L-aspartate(1-) + tRNA(Asp) <-> diphosphate(3-) + AMP + L-aspartyl-tRNA(Asn)  (intracellular)
   Genes: NECHADRAFT_31440 or NECHADRAFT_91963 or NECHADRAFT_96752
   KEGG R05577

15. L-Serine:tRNA(Ser) ligase (AMP-forming), EC 6.1.1.11
   H(+) + diphosphate(3-) + AMP + L-seryl-tRNA(Ser) <-> ATP + L-serine + tRNA(Ser)  (intracellular)
   Genes: NECHADRAFT_100835 or NECHADRAFT_95750
   KEGG R03662

16. L-serine:tRNASec ligase (AMP-forming), EC 6.1.1.11
   H(+) + ATP + L-serine + tRNA(Sec) <-> diphosphate(3-) + AMP + L-seryl-tRNA(Sec)  (intracellular)
   Genes: NECHADRAFT_100835 or NECHADRAFT_95750
   KEGG R08218

17. L-Valine:tRNAVal ligase (AMP-forming), EC 6.1.1.9
   H(+) + diphosphate(3-) + AMP + L-valyl-tRNA(Val) <-> L-valine zwitterion + ATP + tRNA(Val)  (intracellular)
   Genes: NECHADRAFT_79078
   KEGG R03665

18. L-Alanine:tRNA(Ala) ligase (AMP-forming), EC 6.1.1.7
   H(+) + diphosphate(3-) + AMP + Ala-tRNA(Ala) <-> ATP + L-alanine zwitterion + tRNA(Ala)  (intracellular)
   Genes: NECHADRAFT_90315
   KEGG R03038

19. L-Lysine:tRNALys ligase (AMP-forming), EC 6.1.1.6
   H(+) + ATP + L-lysinium(1+) + MNXM95609 <-> diphosphate(3-) + AMP + L-lysyl-tRNA(Lys)  (intracellular)
   Genes: NECHADRAFT_57588 or NECHADRAFT_67315
   KEGG R03658

20. L-Leucine:tRNA(Leu) ligase (AMP-forming), EC 6.1.1.4
   H(+) + diphosphate(3-) + AMP + Leu-tRNA(Leu) <-> L-leucine zwitterion + ATP + tRNA(Leu)  (intracellular)
   Genes: NECHADRAFT_68206 or NECHADRAFT_96127
   KEGG R03657

21. L-Threonine:tRNA(Thr) ligase (AMP-forming), EC 6.1.1.3
   H(+) + diphosphate(3-) + AMP + L-threonyl-tRNA(Thr) <-> L-threonine zwitterion + ATP + tRNA(Thr)  (intracellular)
   Genes: NECHADRAFT_31483 or NECHADRAFT_74517
   KEGG R03663

22. L-Tryptophan -tRNA(Trp) ligase (AMP-forming), EC 6.1.1.2
   H(+) + diphosphate(3-) + AMP + L-tryptophyl-tRNA(Trp) <-> ATP + tRNA(Trp) + L-tryptophan zwitterion  (intracellular)
   Genes: NECHADRAFT_43562 or NECHADRAFT_80500
   KEGG R03664

23. L-Tyrosine:tRNA(Tyr) ligase (AMP-forming), EC 6.1.1.1
   H(+) + diphosphate(3-) + AMP + L-tyrosyl-tRNA(Tyr) <-> ATP + L-tyrosine zwitterion + tRNA(Tyr)  (intracellular)
   Genes: NECHADRAFT_103243 or NECHADRAFT_71656
   KEGG R02918

24. L-proline:tRNA(Pro) ligase (AMP-forming), EC 6.1.1.15
   H(+) + diphosphate(3-) + AMP + L-prolyl-tRNA(Pro) <-> L-proline + ATP + tRNA(Pro)  (intracellular)
   Genes: NECHADRAFT_103368 or NECHADRAFT_89892
   KEGG R03661

Genes: NECHADRAFT_41740, NECHADRAFT_70302, NECHADRAFT_71472, NECHADRAFT_40160, NECHADRAFT_75329, NECHADRAFT_39968, NECHADRAFT_59392, NECHADRAFT_92750, NECHADRAFT_57333, NECHADRAFT_65274, NECHADRAFT_71180, NECHADRAFT_68778, NECHADRAFT_44201, NECHADRAFT_72019, NECHADRAFT_60266, NECHADRAFT_31440, NECHADRAFT_91963, NECHADRAFT_96752, NECHADRAFT_100835, NECHADRAFT_95750, NECHADRAFT_67357, NECHADRAFT_96414, NECHADRAFT_79078, NECHADRAFT_90315, NECHADRAFT_57588, NECHADRAFT_67315, NECHADRAFT_68206, NECHADRAFT_96127, NECHADRAFT_31483, NECHADRAFT_74517, NECHADRAFT_43562, NECHADRAFT_80500, NECHADRAFT_103243, NECHADRAFT_71656, NECHADRAFT_103368, NECHADRAFT_89892, NECHADRAFT_104567, NECHADRAFT_39102